L-threonine biosynthesis in Pediococcus stilesii

Class: Amino-acid biosynthesis. Proteins placed by automatic annotation (unreviewed entries).

Sub-pathway: L-threonine from L-aspartate
Step 1 of 5: aspartate kinase (EC 2.7.2.4). Genes: IV81_GL001783 (A0A0R2L240)
  L-aspartate + ATP = 4-phospho-L-aspartate + ADP [RHEA:23776]
Step 2 of 5: aspartate-semialdehyde dehydrogenase (EC 1.2.1.11). Genes: asd (IV81_GL001790, A0A0R2L366)
  L-aspartate 4-semialdehyde + phosphate + NADP(+) = 4-phospho-L-aspartate + NADPH + H(+) [RHEA:24284]
